# Fructose and mannose metabolism - Pengzhenrongella phosphoraccumulans
KEGG pathway pphp00051
Organism: Pengzhenrongella phosphoraccumulans (Prokaryotes > Bacteria > Actinomycetota > Pengzhenrongella)
The steps and any description are KEGG's general ones. This genome's genes are matched to them by orthology.
Class: Metabolism > Carbohydrate metabolism

GDP-Man biosynthesis, Fru-6P => GDP-Man (module M01000, complete in this genome):
(1) D-Fructose 6-phosphate <=> D-Mannose 6-phosphate. D-Mannose 6-phosphate <=> D-Fructose 6-phosphate (R00772, EC 5.3.1.8). Catalysed by mannose-6-phosphate isomerase: manA (VTA80_13695), manA (VTA80_14350).
(2) D-Mannose 6-phosphate <=> D-Mannose 1-phosphate (R01818, EC 5.4.2.8). Catalysed by phosphomannomutase: VTA80_04910, VTA80_14405.
(3) D-Mannose 1-phosphate => GDP-mannose. GTP + D-Mannose 1-phosphate <=> Diphosphate + GDP-mannose (R00885, EC 2.7.7.13). Catalysed by mannose-1-phosphate guanylyltransferase: VTA80_04965.

Further reactions:
- D-Fructose => D-Fructose 6-phosphate. ATP + D-Fructose <=> ADP + D-Fructose 6-phosphate (R00760, EC 2.7.1.4). Catalysed by fructokinase: VTA80_05290.
- D-Fructose 6-phosphate => D-Fructose 1,6-bisphosphate. ATP + D-Fructose 6-phosphate <=> ADP + D-Fructose 1,6-bisphosphate (R00756, EC 2.7.1.11). Catalysed by ATP-dependent phosphofructokinase / diphosphate-dependent phosphofructokinase: VTA80_00740.
- D-Fructose 6-phosphate <=> D-Fructose 1,6-bisphosphate. Diphosphate + D-Fructose 6-phosphate <=> Orthophosphate + D-Fructose 1,6-bisphosphate (R00764, EC 2.7.1.90). Catalysed by diphosphate-dependent phosphofructokinase: VTA80_02465; ATP-dependent phosphofructokinase / diphosphate-dependent phosphofructokinase: VTA80_00740.
- D-Fructose 1,6-bisphosphate <=> D-Glyceraldehyde 3-phosphate. D-Fructose 1,6-bisphosphate <=> Glycerone phosphate + D-Glyceraldehyde 3-phosphate (R01068, EC 4.1.2.13). Catalysed by fructose-bisphosphate aldolase, class II: fbaA (VTA80_07945), VTA80_13535.
- D-Glyceraldehyde 3-phosphate <=> Glycerone phosphate (R01015, EC 5.3.1.1). Catalysed by triosephosphate isomerase (TIM): tpiA (VTA80_00645).
- D-Fructose 1-phosphate <=> Glycerone phosphate + D-Glyceraldehyde (R02568, EC 4.1.2.13). Catalysed by fructose-bisphosphate aldolase, class II: fbaA, VTA80_13535.
- D-Fructose 1-phosphate => D-Fructose 1,6-bisphosphate. ATP + D-Fructose 1-phosphate <=> ADP + D-Fructose 1,6-bisphosphate (R13203, EC 2.7.1.56). Catalysed by 1-phosphofructokinase: VTA80_07640, VTA80_17295.
- D-Fructose => D-Fructose 1-phosphate. Protein N(pi)-phospho-L-histidine + D-Fructose <=> Protein histidine + D-Fructose 1-phosphate (R03232, EC 2.7.1.202). Catalysed by fructose PTS system EIIBC or EIIC component: VTA80_17300.
- alpha-D-Glucose <=> D-Fructose (R00878, EC 5.3.1.5). Catalysed by xylose isomerase: xylA (VTA80_06815).
- D-Allose 6-phosphate <=> D-Allulose 6-phosphate (R09030, EC 5.3.1.6). Catalysed by ribose 5-phosphate isomerase B: VTA80_13270, VTA80_16055.
- Mannitol <=> D-Fructose. Mannitol + NAD+ <=> D-Fructose + NADH + H+ (R00868, EC 1.1.1.67). Catalysed by mannitol 2-dehydrogenase: VTA80_15305.
- D-Mannitol 1-phosphate <=> Mannitol. D-Mannitol 1-phosphate + H2O <=> Mannitol + Orthophosphate (R02167, EC 3.1.3.22). Catalysed by mannitol-1-/sugar-/sorbitol-6-phosphatase: VTA80_10955.
- Mannitol => D-Mannitol 1-phosphate. Protein N(pi)-phospho-L-histidine + Mannitol <=> Protein histidine + D-Mannitol 1-phosphate (R02704, EC 2.7.1.197). Catalysed by mannitol PTS system EIIA component: VTA80_12630; mannitol PTS system EIICBA or EIICB component: VTA80_12635.

Modules complete in this genome:
- GDP-Man biosynthesis, Fru-6P => GDP-Man (M01000)
